Aromatic Acid Breakdown in Spirosoma rigui KCTC 12531
Subsystem of EMBL GEMs Spirosoma rigui KCTC 12531, a genome-scale metabolic model of Spirosoma rigui KCTC 12531. It holds 3 reactions and 4 genes.
The model file names no subsystems; reactions are grouped by the subsystem or pathway that their identifiers have in BiGG, VMH, KEGG or MetaCyc, so a group may be only a fragment of its pathway.

1. HPA permease
   H+ [periplasm] + 3 Hydroxyphenylacetic acid [periplasm] => H+ [cytosol] + 3 Hydroxyphenylacetic acid [cytosol]
   Genes: B5M14_RS20040 [WP_080240617_1]

2. HPA monooxygenase, EC 1.14.14.9
   H+ + NADH + O2 + 3 Hydroxyphenylacetic acid => H2O + NAD+ + 3-4-Dihydroxyphenylacetate  (cytosol)
   Genes: thiD [WP_080238723_1] and thiM [WP_080241588_1]

3. Phenylacetic acid transport via outer membrane porin
   Phenylacetic acid [extracellular space] <=> Phenylacetic acid [periplasm]
   Genes: B5M14_RS18595 [WP_080240347_1]

Genes: B5M14_RS20040, thiD, thiM, B5M14_RS18595